Pathway: Ascorbate and aldarate metabolism - Syntrophotalea carbinolica
KEGG pathway pca00053
Organism: Syntrophotalea carbinolica (Prokaryotes > Bacteria > Thermodesulfobacteriota > Syntrophotalea)
Derived from the reference map by orthology, which does not show that the pathway is active here.
Class: Metabolism > Carbohydrate metabolism

[UDP-GlcA/GalA biosynthesis, UDP-Glc => UDP-GlcA => UDP-GalA (module M00999, complete in this genome)]
Step 1: UDP-glucose => UDP-glucuronate. UDP-glucose + H2O + 2 NAD+ <=> UDP-glucuronate + 2 NADH + 2 H+ (R00286, EC 1.1.1.22). Catalysed by UDPglucose 6-dehydrogenase: ugd-1 (Pcar_1466), ugd-2 (Pcar_1806).
Step 2: UDP-glucuronate <=> UDP-D-galacturonate (R01385, EC 5.1.3.6). Catalysed by UDP-glucuronate 4-epimerase: uge (Pcar_1467).

[Further reactions]
D-Glucuronolactone <=> D-Glucarate. D-Glucuronolactone + NAD+ + 2 H2O <=> D-Glucarate + NADH + H+ (R02957, EC 1.2.1.3). Catalysed by aldehyde dehydrogenase (NAD+): Pcar_1701.
2,5-Dioxopentanoate <=> 2-Oxoglutarate. 2,5-Dioxopentanoate + NADP+ + H2O <=> 2-Oxoglutarate + NADPH + H+ (R00264, EC 1.2.1.3). Catalysed by aldehyde dehydrogenase (NAD+): Pcar_1701.

[Modules complete in this genome]
UDP-GlcA/GalA biosynthesis, UDP-Glc => UDP-GlcA => UDP-GalA (M00999)
